Organism: Petunia axillaris
Source: PlantRegMap
Method: promoter scan with the factor's binding motif, no further support

Genes with the motif in their promoter (448):
Peaxi162Scf00592g00112, Peaxi162Scf00194g00817, Peaxi162Scf00207g00032, Peaxi162Scf00468g00722, Peaxi162Scf00649t00022, Peaxi162Scf00246g01011, Peaxi162Scf00100g00081, Peaxi162Scf00163g00051, Peaxi162Scf00579g00001, Peaxi162Scf00149g00919, Peaxi162Scf00102g00043, Peaxi162Scf01419g00123, Peaxi162Scf00349g00063, Peaxi162Scf00100g01521, Peaxi162Scf00170g01345, Peaxi162Scf29147g00002, Peaxi162Scf00417g00411, Peaxi162Scf00383g00916, Peaxi162Scf01413g00001, Peaxi162Scf00190g00717, Peaxi162Scf00856g00324, Peaxi162Scf00088g00518, Peaxi162Scf00284g00316, Peaxi162Scf00130g00615, Peaxi162Scf00104g00810,
Peaxi162Scf00057g01112, Peaxi162Scf00001g03114, Peaxi162Scf00204g00097, Peaxi162Scf00610g00377, Peaxi162Scf00229g00108, Peaxi162Scf00200g01316, Peaxi162Scf00253g00085, Peaxi162Scf00681g00330, Peaxi162Scf00538g00015, Peaxi162Scf00932g00022, Peaxi162Scf00331g00086, Peaxi162Scf00178g01610, Peaxi162Scf00516g00026, Peaxi162Scf00305g00613, Peaxi162Scf00170g00120, Peaxi162Scf00090g00083, Peaxi162Scf00594g00525, Peaxi162Scf01310g00013, Peaxi162Scf00179g01015, Peaxi162Scf00845g00119, Peaxi162Scf00105g00041, Peaxi162Scf00171g00619, Peaxi162Scf01192g00314, Peaxi162Scf00170g00124, Peaxi162Scf00091g00516,
Peaxi162Scf00740g00421, Peaxi162Scf00371g00071, Peaxi162Scf00003g03234, Peaxi162Scf00538g00047, Peaxi162Scf00169g00225, Peaxi162Scf00120g00311, Peaxi162Scf00372g00210, Peaxi162Scf00053g00528, Peaxi162Scf00287g01719, Peaxi162Scf00931g00022, Peaxi162Scf00141g01432, Peaxi162Scf00079g01510, Peaxi162Scf00152g01016, Peaxi162Scf00184g00210, Peaxi162Scf00452g00614, Peaxi162Scf00118g01317, Peaxi162Scf00043g00251, Peaxi162Scf00341g00011, Peaxi162Scf00290g00107, Peaxi162Scf00255g00325, Peaxi162Scf00175g00427, Peaxi162Scf00646g00223, Peaxi162Scf00946g00016, Peaxi162Scf03993g00002, Peaxi162Scf00064g01635,
Peaxi162Scf00796g00213, Peaxi162Scf00000g00839, Peaxi162Scf00428g00615, Peaxi162Scf00040g00192, Peaxi162Scf00111g01466, Peaxi162Scf01029g00026, Peaxi162Scf00236g00710, Peaxi162Scf00406g00239, Peaxi162Scf00580g00417, Peaxi162Scf00188g00068, Peaxi162Scf00137g00153, Peaxi162Scf00135g00132, Peaxi162Scf00017g00156, Peaxi162Scf00301g00112, Peaxi162Scf00959g00314, Peaxi162Scf00314g00332, Peaxi162Scf00420g00836, Peaxi162Scf00236g00711, Peaxi162Scf00719g00031, Peaxi162Scf00912g00146, Peaxi162Scf00126g00123, Peaxi162Scf00047g01925, Peaxi162Scf00009g00529, Peaxi162Scf00007g00223, Peaxi162Scf00102g01355,
Peaxi162Scf00182g01120, Peaxi162Scf00111g00046, Peaxi162Scf00042g02110, Peaxi162Scf00341g00714, Peaxi162Scf00845g00014, Peaxi162Scf00010g01919, Peaxi162Scf00068g02511, Peaxi162Scf00009g01535, Peaxi162Scf00938g00116, Peaxi162Scf00327g00118, Peaxi162Scf00122g00176, Peaxi162Scf00695g00215, Peaxi162Scf00192g00217, Peaxi162Scf00569g10016, Peaxi162Scf00207g00731, Peaxi162Scf00016g01734, Peaxi162Scf00362g01193, Peaxi162Scf00371g01022, Peaxi162Scf00516g00025, Peaxi162Scf00286t00002, Peaxi162Scf00428g00063, Peaxi162Scf00020g00092, Peaxi162Scf00057g02318, Peaxi162Scf00634g00035, Peaxi162Scf00420g00432,
Peaxi162Scf00046g00533, Peaxi162Scf00454g00036, Peaxi162Scf00110g01214, Peaxi162Scf00194g01053, Peaxi162Scf00075g01237, Peaxi162Scf00102g01554, Peaxi162Scf00270g00074, Peaxi162Scf00126g00120, Peaxi162Scf00194g00818, Peaxi162Scf00822g00054, Peaxi162Scf00361g00711, Peaxi162Scf00205g01427, Peaxi162Scf00008g04615, Peaxi162Scf00004g04126, Peaxi162Scf00552g00045, Peaxi162Scf00191g00102, Peaxi162Scf00008g01924, Peaxi162Scf00137g00149, Peaxi162Scf00362g01190, Peaxi162Scf00765g00217, Peaxi162Scf00797g00013, Peaxi162Scf00264g00035, Peaxi162Scf01000g00125, Peaxi162Scf00193g00132, Peaxi162Scf00334g01210,
Peaxi162Scf00486g00012, Peaxi162Scf00745g00715, Peaxi162Scf03271g00015, Peaxi162Scf00103g00811, Peaxi162Scf00684g00320, Peaxi162Scf00658g00422, Peaxi162Scf00392g00516, Peaxi162Scf00630g00049, Peaxi162Scf00003t00391, Peaxi162Scf00078g01329, Peaxi162Scf00739g00412, Peaxi162Scf00042g02729, Peaxi162Scf00149g00224, Peaxi162Scf00128g01526, Peaxi162Scf00089g00005, Peaxi162Scf00293g00316, Peaxi162Scf00651g00629, Peaxi162Scf00065g00029, Peaxi162Scf00015g00233, Peaxi162Scf00275g00077, Peaxi162Scf00085g00114, Peaxi162Scf00046g00269, Peaxi162Scf00026g00914, Peaxi162Scf00065g00120, Peaxi162Scf00016g01521,
Peaxi162Scf00021g02117, Peaxi162Scf00191g00064, Peaxi162Scf00060g00433, Peaxi162Scf01068g00110, Peaxi162Scf00132g00422, Peaxi162Scf00706g00124, Peaxi162Scf00817g00223, Peaxi162Scf01058g00013, Peaxi162Scf00168g00521, Peaxi162Scf00335g00310, Peaxi162Scf01175g00020, Peaxi162Scf00459g00836, Peaxi162Scf00002g02216, Peaxi162Scf39498g00003, Peaxi162Scf00023g02224, Peaxi162Scf00089g00126, Peaxi162Scf00931g00515, Peaxi162Scf00382g00119, Peaxi162Scf00269g00122, Peaxi162Scf00003g02730, Peaxi162Scf00089g01743, Peaxi162Scf00372g00096, Peaxi162Scf00248g00116, Peaxi162Scf00053g00268, Peaxi162Scf01343g00110,
Peaxi162Scf00069g01624, Peaxi162Scf00178g00216, Peaxi162Scf00152g00426, Peaxi162Scf00382g00117, Peaxi162Scf00991g00329, Peaxi162Scf00814g00235, Peaxi162Scf00105g01212, Peaxi162Scf00231g00249, Peaxi162Scf00832g00324, Peaxi162Scf00274g00858, Peaxi162Scf00288g00006, Peaxi162Scf01253g00024, Peaxi162Scf00129g01036, Peaxi162Scf00002g00205, Peaxi162Scf00038g02028, Peaxi162Scf00021g00213, Peaxi162Scf00003g03938, Peaxi162Scf00603g00414, Peaxi162Scf00423g00022, Peaxi162Scf00017g02914, Peaxi162Scf00108g00148, Peaxi162Scf00211t00024, Peaxi162Scf00129g01233, Peaxi162Scf00362t00113, Peaxi162Scf00665g00017,
Peaxi162Scf00344g02025, Peaxi162Scf00438g00835, Peaxi162Scf00563g00415, Peaxi162Scf00417t00131, Peaxi162Scf00273g00009, Peaxi162Scf00282g00013, Peaxi162Scf00071g00117, Peaxi162Scf00451g00313, Peaxi162Scf00020g01220, Peaxi162Scf00094g01112, Peaxi162Scf00203g00069, Peaxi162Scf00997g00111, Peaxi162Scf00266g00716, Peaxi162Scf00000g01811, Peaxi162Scf00566g00715, Peaxi162Scf00152g00242, Peaxi162Scf00683g00343, Peaxi162Scf00324g00019, Peaxi162Scf00308g00051, Peaxi162Scf00102g00163, Peaxi162Scf00070g00019, Peaxi162Scf01123g00213, Peaxi162Scf00446g00029, Peaxi162Scf00875g00113, Peaxi162Scf00752g00007,
Peaxi162Scf00038g01525, Peaxi162Scf00013g00314, Peaxi162Scf00064g00112, Peaxi162Scf00184g00055, Peaxi162Scf00286g00017, Peaxi162Scf00045g01832, Peaxi162Scf00354g00610, Peaxi162Scf00128g01010, Peaxi162Scf00618g00023, Peaxi162Scf00055t00131, Peaxi162Scf00158g00318, Peaxi162Scf01024g00123, Peaxi162Scf00102g01358, Peaxi162Scf00595g00424, Peaxi162Scf00498g00034, Peaxi162Scf00016g01348, Peaxi162Scf00066g01135, Peaxi162Scf00422g00049, Peaxi162Scf00128g00028, Peaxi162Scf00445g00914, Peaxi162Scf39498g00005, Peaxi162Scf00245g00324, Peaxi162Scf02133g00004, Peaxi162Scf00096g01849, Peaxi162Scf00074g01325,
Peaxi162Scf00007g01727, Peaxi162Scf00684g00511, Peaxi162Scf00040g00012, Peaxi162Scf00583g00223, Peaxi162Scf00481g00027, Peaxi162Scf00179g00059, Peaxi162Scf00016g01825, Peaxi162Scf01310g00012, Peaxi162Scf00060g00312, Peaxi162Scf00695g00009, Peaxi162Scf00573g00053, Peaxi162Scf00016g01738, Peaxi162Scf00126g01133, Peaxi162Scf00160g01767, Peaxi162Scf00503g00219, Peaxi162Scf00191g01323, Peaxi162Scf00011g01513, Peaxi162Scf00464g00016, Peaxi162Scf00016g02429, Peaxi162Scf00917g00031, Peaxi162Scf00053g00810, Peaxi162Scf00038g02452, Peaxi162Scf00008g02013, Peaxi162Scf00003g04331, Peaxi162Scf00160g01615,
Peaxi162Scf00381g00915, Peaxi162Scf00174g00006, Peaxi162Scf00029g00152, Peaxi162Scf00670g00344, Peaxi162Scf01174g00006, Peaxi162Scf00842g00322, Peaxi162Scf00007g00929, Peaxi162Scf00263g00083, Peaxi162Scf00098g01531, Peaxi162Scf00078g00745, Peaxi162Scf00050g00044, Peaxi162Scf00314g00022, Peaxi162Scf00325g00071, Peaxi162Scf00231g00326, Peaxi162Scf00169g00923, Peaxi162Scf00224g00119, Peaxi162Scf00003g05244, Peaxi162Scf00106g02115, Peaxi162Scf00001g00002, Peaxi162Scf01216g00017, Peaxi162Scf00003g01632, Peaxi162Scf00651g00626, Peaxi162Scf00207g01032, Peaxi162Scf00390g00534, Peaxi162Scf00079t00061,
Peaxi162Scf00002g00048, Peaxi162Scf00436g00024, Peaxi162Scf00006g00317, Peaxi162Scf00912g00142, Peaxi162Scf00376g00314, Peaxi162Scf01310g00021, Peaxi162Scf00016g00735, Peaxi162Scf00409g00422, Peaxi162Scf00089g00119, Peaxi162Scf00207g01530, Peaxi162Scf00003g05122, Peaxi162Scf00579g00211, Peaxi162Scf00089g00210, Peaxi162Scf00170g00710, Peaxi162Scf00265g00412, Peaxi162Scf00194g01013, Peaxi162Scf00493g00117, Peaxi162Scf00062g00072, Peaxi162Scf01290g00124, Peaxi162Scf00001g00055, Peaxi162Scf00013g00334, Peaxi162Scf00627g00018, Peaxi162Scf00912g00112, Peaxi162Scf00078g01332, Peaxi162Scf00518g00429,
Peaxi162Scf00679g00212, Peaxi162Scf00132g00720, Peaxi162Scf01667g00005, Peaxi162Scf00245g00912, Peaxi162Scf00285g00006, Peaxi162Scf00203g00812, Peaxi162Scf00334g00120, Peaxi162Scf00045g02324, Peaxi162Scf00071g00318, Peaxi162Scf00021g00108, Peaxi162Scf00794g00315, Peaxi162Scf00019t00281, Peaxi162Scf00613g00077, Peaxi162Scf00024g00038, Peaxi162Scf00132g00819, Peaxi162Scf00417t00132, Peaxi162Scf00588g00126, Peaxi162Scf00540g00037, Peaxi162Scf00840g00117, Peaxi162Scf00258g00053, Peaxi162Scf00575g00079, Peaxi162Scf00074g01720, Peaxi162Scf00658g00110, Peaxi162Scf00337g00414, Peaxi162Scf00147g00038,
Peaxi162Scf00409g00123, Peaxi162Scf00154g00321, Peaxi162Scf00538g00237, Peaxi162Scf01208g00144, Peaxi162Scf00268g01428, Peaxi162Scf00075g01548, Peaxi162Scf01528g00009, Peaxi162Scf00620g00539, Peaxi162Scf00117g01125, Peaxi162Scf00062g00142, Peaxi162Scf00550g00426, Peaxi162Scf00102g01851, Peaxi162Scf00577g00029, Peaxi162Scf00608g00058, Peaxi162Scf00024g00134, Peaxi162Scf00051g00032, Peaxi162Scf01013g00016, Peaxi162Scf00457g00055, Peaxi162Scf00653g00015, Peaxi162Scf00761g00018, Peaxi162Scf00054g02319, Peaxi162Scf00888g00013, Peaxi162Scf00745g00716, Peaxi162Scf00824g00114, Peaxi162Scf00386g00096,
Peaxi162Scf00074g00154, Peaxi162Scf00558g00416, Peaxi162Scf00738g00112, Peaxi162Scf00690g00216, Peaxi162Scf00189g00610, Peaxi162Scf00109g01110, Peaxi162Scf01766g00011, Peaxi162Scf00167g01322, Peaxi162Scf00041g00433, Peaxi162Scf01107g00013, Peaxi162Scf00755g00015, Peaxi162Scf01112g00129, Peaxi162Scf01825g00002, Peaxi162Scf00382g00825, Peaxi162Scf00037g01225, Peaxi162Scf00068g01814, Peaxi162Scf00236g01011, Peaxi162Scf01108g00012, Peaxi162Scf00004t00411, Peaxi162Scf01099g00021, Peaxi162Scf00406g00012, Peaxi162Scf00024g00139, Peaxi162Scf00071g00239, Peaxi162Scf00417g00122, Peaxi162Scf00533g00815,
Peaxi162Scf00128g01042, Peaxi162Scf00170g01011, Peaxi162Scf00732g00337, Peaxi162Scf00065g00211, Peaxi162Scf00593g00324, Peaxi162Scf00938g00211, Peaxi162Scf00346g00214, Peaxi162Scf00205g00039, Peaxi162Scf00170g00925, Peaxi162Scf00564g00029, Peaxi162Scf00051g00621, Peaxi162Scf00040g00117, Peaxi162Scf01604g00123, Peaxi162Scf00247g00105, Peaxi162Scf00304g00115, Peaxi162Scf00360g00056, Peaxi162Scf03254g00008, Peaxi162Scf00837g00516, Peaxi162Scf00436g00044, Peaxi162Scf00493g00120, Peaxi162Scf00095g00120, Peaxi162Scf00472g00054, Peaxi162Scf00049g01323

Regulon: Peaxi162Scf00767g00212 targets
